Molybdopterin biosynthesis in Odontophorus gujanensis

Class: Cofactor biosynthesis. Proteins placed by automatic annotation (unreviewed entries).

Member: molybdopterin molybdotransferase (EC 2.10.1.1); molybdopterin adenylyltransferase (EC 2.7.7.75). Genes: Gphn (ODOGUJ_R10632, A0A7K9Y2I7)
  adenylyl-molybdopterin + molybdate = Mo-molybdopterin + AMP + H(+) [RHEA:35047]
  molybdopterin + ATP + H(+) = adenylyl-molybdopterin + diphosphate [RHEA:31331]
Member: cyclic pyranopterin monophosphate synthase (EC 4.6.1.17); GTP 3',8-cyclase (EC 4.1.99.22). Genes: Mocs1 (ODOGUJ_R05505, A0A7K9YE98)
  (8S)-3',8-cyclo-7,8-dihydroguanosine 5'-triphosphate = cyclic pyranopterin phosphate + diphosphate [RHEA:49580]
  GTP + AH2 + S-adenosyl-L-methionine = (8S)-3',8-cyclo-7,8-dihydroguanosine 5'-triphosphate + 5'-deoxyadenosine + L-methionine + A + H(+) [RHEA:49576]
Other members. Genes: Mocs2_1 (ODOGUJ_R15046, A0A7K9Z3P1)
